Organism: Crocosphaera subtropica ATCC 51142. Proteins placed by automatic annotation (unreviewed entries).

Member: 6-carboxytetrahydropterin synthase (EC 4.1.2.50). Genes: cce_2115 (B1WNN6), ptpS (cce_0493, B1WP62)
  7,8-dihydroneopterin 3'-triphosphate + H2O = 6-carboxy-5,6,7,8-tetrahydropterin + triphosphate + acetaldehyde + 2 H(+) [RHEA:27966]
Member: 7-carboxy-7-deazaguanine synthase (EC 4.3.99.3). Genes: queE (cce_1008, B1WT29)
  6-carboxy-5,6,7,8-tetrahydropterin + H(+) = 7-carboxy-7-carbaguanine + NH4(+) [RHEA:27974]
Member: 7-cyano-7-deazaguanine synthase (EC 6.3.4.20). Genes: exsB (cce_1379, B1WWK5)
  7-carboxy-7-carbaguanine + NH4(+) + 2 ATP = 7-cyano-7-carbaguanine + 2 AMP + 2 diphosphate + 2 H(+) [RHEA:27982]

Pathway: 7-cyano-7-deazaguanine biosynthesis (purine metabolism) in Crocosphaera subtropica ATCC 51142.
